Glycine cleavage in Methylocapsa D3K7

Genome GCF_029855125.1 (Alphaproteobacteria); 5 of 5 orthologous groups present.

- GcvP1, Glycine cleavage system protein P (pyridoxal-binding), N-terminal domain (COG0403; EC 1.4.4.2): QEV83_RS00750 (WP_280129413.1, 448 aa)
- GcvP2, Glycine cleavage system protein P (pyridoxal-binding), C-terminal domain (COG1003; EC 1.4.4.2): QEV83_RS00755 (WP_280129414.1, 517 aa)
- GcvT, Glycine cleavage system protein T (aminomethyltransferase) (COG0404; EC 2.1.2.10): QEV83_RS00740 (WP_280129411.1, 389 aa)
- GcvH, Glycine cleavage system protein H (lipoate-binding) (COG0509): QEV83_RS00745 (WP_280129412.1, 125 aa)
- Lpd, Dihydrolipoyl dehydrogenase (COG1249; EC 1.8.1.4): QEV83_RS02320 (WP_280129683.1, 479 aa), QEV83_RS04330 (WP_280130024.1, 474 aa), QEV83_RS09860 (WP_280127582.1, 472 aa), QEV83_RS10080 (WP_280127625.1, 465 aa), QEV83_RS10335 (WP_280127671.1, 458 aa), QEV83_RS10445 (WP_280127688.1, 480 aa), QEV83_RS11410 (WP_280127859.1, 525 aa), QEV83_RS18560 (WP_280129121.1, 473 aa)
